EMBL GEMs Nonomuraea jiangxiensis CGMCC 4 6533: Putative Transporters
Organism: Nonomuraea jiangxiensis CGMCC 4 6533
4 reactions and 2 genes.
The model file names no subsystems; reactions are grouped by the subsystem or pathway that their identifiers have in BiGG, VMH, KEGG or MetaCyc, so a group may be only a fragment of its pathway.

- Cyanate [extracellular space] + H+ [extracellular space] → Cyanate [cytosol] + H+ [cytosol]. Cyanate transport via proton symport, encoded by WP_090946535.1.
- D-Glucarate [extracellular space] + H+ [extracellular space] ⇌ D-Glucarate [cytosol] + H+ [cytosol]. D-glucarate transport via proton symport, reversible, no gene assigned.
- 3-hydroxycinnamic acid [extracellular space] + H+ [extracellular space] ⇌ 3-hydroxycinnamic acid [cytosol] + H+ [cytosol]. 3-hydroxycinnamic acid transport via proton symport, reversible, encoded by WP_090933555.1.
- 3-(3-hydroxy-phenyl)propionate [extracellular space] + H+ [extracellular space] ⇌ 3-(3-hydroxy-phenyl)propionate [cytosol] + H+ [cytosol]. 3-(3-hydroxyphenyl)propionate transport via proton symport, reversible, encoded by WP_090933555.1.